# Thiamine metabolism - Heyndrickxia oleronia
KEGG pathway bou00730
Organism: Heyndrickxia oleronia (Prokaryotes > Bacteria > Bacilli > Heyndrickxia)
Projected from a reference pathway through KEGG orthologs, so not all of it need apply to this organism.
Class: Metabolism > Metabolism of cofactors and vitamins

Thiamine salvage pathway, HMP/HET => TMP (module M00899, complete in this genome):
Step 1: 5-(2-Hydroxyethyl)-4-methylthiazole => 4-Methyl-5-(2-phosphooxyethyl)thiazole. ATP + 5-(2-Hydroxyethyl)-4-methylthiazole <=> ADP + 4-Methyl-5-(2-phosphooxyethyl)thiazole (R04448, EC 2.7.1.50). Catalysed by hydroxyethylthiazole kinase: thiM (I5818_13530).
Step 2: New starting compound: 4-Amino-5-hydroxymethyl-2-methylpyrimidine => 4-Amino-2-methyl-5-(phosphooxymethyl)pyrimidine. ATP + 4-Amino-5-hydroxymethyl-2-methylpyrimidine <=> ADP + 4-Amino-2-methyl-5-(phosphooxymethyl)pyrimidine (R03471, EC 2.7.1.49). Catalysed by hydroxymethylpyrimidine/phosphomethylpyrimidine kinase: thiD (I5818_13535).
Step 3: 4-Amino-2-methyl-5-(phosphooxymethyl)pyrimidine => 4-Amino-5-hydroxymethyl-2-methylpyrimidine diphosphate. ATP + 4-Amino-2-methyl-5-(phosphooxymethyl)pyrimidine <=> ADP + 4-Amino-5-hydroxymethyl-2-methylpyrimidine diphosphate (R04509, EC 2.7.4.7). Catalysed by hydroxymethylpyrimidine/phosphomethylpyrimidine kinase: thiD.
Step 4: 4-Amino-5-hydroxymethyl-2-methylpyrimidine diphosphate + 4-Methyl-5-(2-phosphooxyethyl)thiazole => Thiamin monophosphate. 4-Amino-5-hydroxymethyl-2-methylpyrimidine diphosphate + 4-Methyl-5-(2-phosphooxyethyl)thiazole <=> Diphosphate + Thiamin monophosphate (R03223, EC 2.5.1.3). Catalysed by thiamine-phosphate pyrophosphorylase: thiE (I5818_13525).

Further reactions:
  Adenylyl-[sulfur-carrier protein] => Thiocarboxy-[sulfur-carrier protein]. [Enzyme]-S-sulfanylcysteine + Adenylyl-[sulfur-carrier protein] + Reduced acceptor <=> AMP + Thiocarboxy-[sulfur-carrier protein] + [Enzyme]-cysteine + Acceptor (R07461, EC 2.8.1.4). Catalysed by tRNA uracil 4-sulfurtransferase: thiI (I5818_08095).
  4-Amino-5-hydroxymethyl-2-methylpyrimidine diphosphate + 2-(2-Carboxy-4-methylthiazol-5-yl)ethyl phosphate => Thiamin monophosphate. 4-Amino-5-hydroxymethyl-2-methylpyrimidine diphosphate + 2-(2-Carboxy-4-methylthiazol-5-yl)ethyl phosphate <=> Thiamin monophosphate + Diphosphate + CO2 (R10712, EC 2.5.1.3). Catalysed by thiamine-phosphate pyrophosphorylase: thiE.
  Thiamin monophosphate => Thiamine. Thiamin monophosphate + H2O <=> Thiamine + Orthophosphate (R02135, EC 3.1.3.1, 3.1.3.100). Catalysed by alkaline phosphatase: I5818_23185, I5818_24345; ribosome biogenesis GTPase / thiamine phosphate phosphatase: rsgA (I5818_12050), rsgA (I5818_16040), rsgA (I5818_24830).
  Thiamine => Thiamin diphosphate. ATP + Thiamine <=> AMP + Thiamin diphosphate (R00619, EC 2.7.6.2). Catalysed by thiamine pyrophosphokinase: I5818_16030.
  Thiamin diphosphate => Thiamin monophosphate. Thiamin diphosphate + H2O <=> Thiamin monophosphate + Orthophosphate (R00615, EC 3.6.1.-). Catalysed by ribosome biogenesis GTPase / thiamine phosphate phosphatase: rsgA.
  Thiamin diphosphate => Thiamin triphosphate. Thiamin diphosphate + ADP <=> Thiamin triphosphate + AMP (R11319, EC 2.7.4.3). Catalysed by adenylate kinase: I5818_00780.
  Thiamine => 4-Amino-5-hydroxymethyl-2-methylpyrimidine + 5-(2-Hydroxyethyl)-4-methylthiazole. Thiamine + H2O <=> 4-Amino-5-hydroxymethyl-2-methylpyrimidine + 5-(2-Hydroxyethyl)-4-methylthiazole + H+ (R02133, EC 3.5.99.2). Catalysed by thiaminase (transcriptional activator TenA): tenA (I5818_13520), tenA (I5818_14775).
  4-Amino-5-aminomethyl-2-methylpyrimidine => 4-Amino-5-hydroxymethyl-2-methylpyrimidine. 4-Amino-5-aminomethyl-2-methylpyrimidine + H2O <=> 4-Amino-5-hydroxymethyl-2-methylpyrimidine + Ammonia (R09993, EC 3.5.99.2). Catalysed by thiaminase (transcriptional activator TenA): tenA.
  D-Glyceraldehyde 3-phosphate + Pyruvate => 1-Deoxy-D-xylulose 5-phosphate. Pyruvate + D-Glyceraldehyde 3-phosphate <=> 1-Deoxy-D-xylulose 5-phosphate + CO2 (R05636, EC 2.2.1.7). Catalysed by 1-deoxy-D-xylulose-5-phosphate synthase: I5818_09685.
  [Enzyme]-cysteine + L-Cysteine => [Enzyme]-S-sulfanylcysteine. [Enzyme]-cysteine + L-Cysteine <=> [Enzyme]-S-sulfanylcysteine + L-Alanine (R07460, EC 2.8.1.7). Catalysed by cysteine desulfurase: I5818_08090, I5818_08910.

Modules complete in this genome:
  Thiamine salvage pathway, HMP/HET => TMP (M00899)
